Heme A biosynthesis in Brevirhabdus pacifica

Class: Porphyrin-containing compound metabolism. Proteins placed by automatic annotation (unreviewed entries).

Sub-pathway: heme A from heme O
Step 1 of 1: heme a synthase (EC 1.17.99.9). Genes: ctaA (BV394_01425, A0A1U7DEW6)
  Fe(II)-heme o + 2 A + H2O = Fe(II)-heme a + 2 AH2 [RHEA:63388]
